A KEGG organism pathway
Organism: Nitratidesulfovibrio liaohensis (Prokaryotes > Bacteria > Thermodesulfobacteriota > Nitratidesulfovibrio)
The steps and any description are KEGG's general ones. This genome's genes are matched to them by orthology.
Only part of this genome's gene assignments is listed here.

Genes
  KPS_003078: serine O-acetyltransferase [K00640; EC 2.3.1.30]
  KPS_001961: alginate O-acetyltransferase complex protein AlgI [K19294]

Name of this pathway: Exopolysaccharide biosynthesis - Nitratidesulfovibrio liaohensis
KEGG pathway clih00543
Class: Metabolism > Glycan biosynthesis and metabolism
